MapMan bin: Solute transport > primary active transport > P-type ATPase superfamily > P4 family > phospholipid flippase complex > P4-type ATPase component ALA
Species: Manihot esculenta
Database: MapMan bin assignment (MapMan store resource 540)
Identifier: 24.1.2.4.1.1
Parent bin: Solute transport > primary active transport > P-type ATPase superfamily > P4 family > phospholipid flippase complex

Genes assigned to this bin (14):
LOC110619996, LOC110624732, LOC110613413, LOC110625859, LOC110629684, LOC110615209, LOC110624802, LOC110616164, LOC110604058, manes.07g048700, LOC110605441, LOC110623425, LOC110599634, LOC110609049
